Pathway: AGE-RAGE signaling pathway in diabetic complications - Cricetulus griseus (Chinese hamster)
KEGG pathway cge04933
Organism: Cricetulus griseus (Chinese hamster) (Eukaryotes > Animals > Mammals > Rodents)
Genes are placed on KEGG's reference pathway by orthology. The organism may not use every step.
Class: Human Diseases > Endocrine and metabolic disease

Advanced glycation end products (AGEs) are a complex group of compounds produced through the non-enzymatic glycation and oxidation of proteins, lipids and nucleic acids, primarily due to aging and under certain pathologic condition such as huperglycemia. Some of the best chemically characterized AGEs include N-epsilon-carboxy-methyl-lysine (CML), N-epsilon-carboxy-ethyl-lysine (CEL), and Imidazolone. The major receptor for AGEs, known as receptor for advanced glycation end products (RAGE or AGER), belongs to the immunoglobulin superfamily and has been described as a pattern recognition receptor. AGE/RAGE signaling elicits activation of multiple intracellular signal pathways involving NADPH oxidase, protein kinase C, and MAPKs, then resulting in NF-kappaB activity. NF-kappa B promotes the expression of pro-inflammatory cytokines such as IL-1, IL-6 and TNF-alpha and a variety of atherosclerosis-related genes, including VCAM-1, tissue factor, VEGF, and RAGE. In addition, JAK-STAT-mediated and PI3K-Akt-dependent pathways are induced via RAGE, which in turn participate in cell proliferation and apoptosis respectively. Hypoxia-mediated induction of Egr-1 was also shown to require the AGE-RAGE interaction. The results of these signal transductions have been reported to be the possible mechanism that initates diabetic complications.

Interactions and regulation (reference wiring, genes placed by orthology):
  Agt activates Agtr1/100755233 [AGTR1].
  Agtr1/100755233 [AGTR1] indirectly activates Tgfb2/Tgfb3 and Tgfb1.
  Tgfb1 activates Tgfbr2.
  Tgfb2/Tgfb3 activates Tgfbr2.
  Tgfbr1 phosphorylates Smad2/Smad3.
  Smad2/Smad3 activates Smad4.
  Calcium cation activates Prkca group (Prkca, Prkcb, Prkcd, Prkce, 100756860 [PRKCZ]).
  Prkca group indirectly activates Mapk1/Mapk3, Mapk14 group (Mapk14, Mapk11, Mapk12, Mapk13) and Mapk8/Mapk9/100754361 [JNK] by phosphorylation.
  Prkca group indirectly activates Nox1/Cybb/Nox4.
  Mapk14 group indirectly activates 113834001 [JUN] and Rela/Nfkb1.
  Mapk14 group indirectly activates Smad2/Smad3 by phosphorylation.
  113834001 [JUN] induces expression of Tgfb1, Ager, Vegfa group (Vegfa, Vegfb, Vegfd, Vegfc), 100764122 [CCL2]/100763833 [CCL2], Serpine1, Sele, Vcam1, Icam1, Mmp2, Il1a/Il1b, Il6, Tnf, F3, Edn1 and Thbd.
  Rela/Nfkb1 induces expression of Ager, Vegfa group, 100764122 [CCL2]/100763833 [CCL2], Serpine1, Sele, Vcam1, Icam1, Mmp2, Il1a/Il1b, Il6, Tnf, F3, Edn1 and Thbd.
  Mapk1/Mapk3 indirectly activates 113834001 [JUN] and Rela/Nfkb1.
  Mapk1/Mapk3 indirectly activates Smad2/Smad3 by phosphorylation.
  Mapk8/Mapk9/100754361 [JNK] indirectly activates 113834001 [JUN] and Rela/Nfkb1.
  [Protein]-N(epsilon)-(carboxymethyl)lysine/[Protein]-N(epsilon)-(carboxyethyl)lysine/[Protein]-pyrraline activates Ager.
  Ager activates Nox1/Cybb/Nox4 and Diaph1.
  Ager indirectly activates Plcd1 group (Plcd1, Plcd4, Plcd3, Plcb3, Plcb2, Plcb4, Plcb1, Plcg1, Plcg2, Plce1) and Pik3ca group (Pik3ca, Pik3cd, Pik3cb, Pik3r2, Pik3r1, 100774067 [PIK3R1_2_3]).
  Ager activates Jak2 by phosphorylation.
  Plcd1 group activates Diacylglycerol and D-myo-Inositol 1,4,5-trisphosphate.
  Diacylglycerol activates Prkca group.
  Diaph1 indirectly activates Rac1/Cdc42/113837706 [RAC1].
  Rac1/Cdc42/113837706 [RAC1] indirectly activates Mapk8/Mapk9/100754361 [JNK] and Mapk14 group.
  Pik3ca group indirectly activates Akt2/Akt3/Akt1 and Casp3.
  Akt2/Akt3/Akt1 indirectly activates Rela/Nfkb1.
  Jak2 activates Stat3, Stat1/Stat3 and 100755571 [STAT5A]/100750571 [STAT5B] by phosphorylation.
  Stat3 induces expression of Pim1 and Nfatc1.
  Pim1 indirectly activates Nfatc1.
  100755571 [STAT5A]/100750571 [STAT5B] induces expression of Ccnd1.
  Stat1/Stat3 induces expression of Col1a1/Col1a2.
  Hras group (Hras, Kras, Nras, 113839127 [KRAS], 113837935 [KRAS], 113837956 [KRAS], 113838653 [KRAS], 113838692 [KRAS], 113838722 [KRAS], 113838818 [KRAS], 113837633 [KRAS], 113838146 [KRAS], 113838876 [KRAS], 113838228 [KRAS], 113839011 [KRAS], 100771078 [KRAS], 113837960 [KRAS], 113838098 [KRAS], 113838326 [KRAS], 113838417 [KRAS], 113838488 [KRAS], 113838583 [KRAS], 113838676 [KRAS], 113838679 [KRAS], 113838746 [KRAS], 113838796 [KRAS], 113838871 [KRAS], 113838872 [KRAS], 113838892 [KRAS], 113838898 [KRAS], 113838914 [KRAS], 113838921 [KRAS], 113838942 [KRAS], 113838943 [KRAS], 113839007 [KRAS], 118239746 [KRAS], 118239767 [KRAS], 118239768 [KRAS], 118239770 [KRAS], 118239801 [KRAS], 118239825 [KRAS]) indirectly activates Mapk1/Mapk3 and Mapk14 group.
  N-Acylsphingosine indirectly activates Mapk8/Mapk9/100754361 [JNK] and Mapk14 group.
  Mapk14 group indirectly activates Foxo1 and Bax.
  Mapk14 group indirectly inhibits Bcl2.
  Bax indirectly activates Casp3.
  Bcl2 indirectly activates Casp3.
  Mapk8/Mapk9/100754361 [JNK] indirectly activates Foxo1 and Bax.
  Mapk8/Mapk9/100754361 [JNK] indirectly inhibits Bcl2.
  Nos3 indirectly activates Mapk14 group and Mapk8/Mapk9/100754361 [JNK].
  Ager indirectly activates Prkcb.
  Prkcb indirectly activates Mapk8/Mapk9/100754361 [JNK].
  Mapk8/Mapk9/100754361 [JNK] indirectly activates Egr1.

Genes:
  Tgfb2 (100774918): transforming growth factor beta-2 proprotein isoform X1 [K13376]
  Tgfb3 (100756831): transforming growth factor beta-3 proprotein isoform X1 [K13377]
  Tgfb1 (100773359): transforming growth factor beta-1 proprotein isoform X2 [K13375]
  Tgfbr1 (100772727): TGF-beta receptor type-1 isoform X3 [K04674; EC 2.7.11.30]
  Tgfbr2 (100773953): TGF-beta receptor type-2 isoform X1 [K04388; EC 2.7.11.30]
  Smad2 (100771578): mothers against decapentaplegic homolog 2 isoform X1 [K04500]
  Smad3 (100759220): mothers against decapentaplegic homolog 3 isoform X3 [K23605]
  Smad4 (100770737): mothers against decapentaplegic homolog 4 isoform X2 [K04501]
  Cdkn1b (100689401): cyclin-dependent kinase inhibitor 1B [K06624]
  Fn1 (100751189): fibronectin isoform X1 [K05717]
  Col1a1 (100759814): collagen alpha-1(I) chain [K06236]
  Col1a2 (100766269): collagen alpha-2(I) chain isoform X2 [K06236]
  Col3a1 (100753589): collagen alpha-1(III) chain isoform X3 [K19720]
  Col4a2 (107976999): collagen alpha-2(IV) chain isoform X2 [K06237]
  Col4a1 (100757740): collagen alpha-1(IV) chain isoform X4 [K06237]
  Col4a3 (103158667): collagen alpha-3(IV) chain isoform X2 [K06237]
  100772869: collagen alpha-6(IV) chain isoform X3 [K06237]
  100772575: collagen alpha-5(IV) chain isoform X2 [K06237]
  100756006: collagen alpha-4(IV) chain isoform X2 [K06237]
  Agt (100773858): angiotensinogen [K09821]
  100755233: type-1A angiotensin II receptor [K04166]
  Agtr1 (100750798): type-1 angiotensin II receptor [K04166]
  Ager (100757624): advanced glycosylation end product-specific receptor isoform X1 [K19722]
  Nox1 (100770704): NADPH oxidase 1 isoform X2 [K08008]
  Cybb (100760802): cytochrome b-245 heavy chain [K21421; EC 1.-.-.-]
  Nox4 (100754626): NADPH oxidase 4 isoform X3 [K21423; EC 1.6.3.-]
  Plcd1 (100751509): 1-phosphatidylinositol 4,5-bisphosphate phosphodiesterase delta-1 isoform X1 [K05857; EC 3.1.4.11]
  Plcd4 (100751872): 1-phosphatidylinositol 4,5-bisphosphate phosphodiesterase delta-4 [K05857; EC 3.1.4.11]
  Plcd3 (100759620): 1-phosphatidylinositol 4,5-bisphosphate phosphodiesterase delta-3 isoform X1 [K05857; EC 3.1.4.11]
  Plcb3 (100760134): 1-phosphatidylinositol 4,5-bisphosphate phosphodiesterase beta-3 isoform X2 [K05858; EC 3.1.4.11]
  Plcb2 (100760731): 1-phosphatidylinositol 4,5-bisphosphate phosphodiesterase beta-2 [K05858; EC 3.1.4.11]
  Plcb4 (100770957): 1-phosphatidylinositol 4,5-bisphosphate phosphodiesterase beta-4 isoform X1 [K05858; EC 3.1.4.11]
  Plcb1 (100751979): 1-phosphatidylinositol 4,5-bisphosphate phosphodiesterase beta-1 isoform X2 [K05858; EC 3.1.4.11]
  Plcg1 (100769697): 1-phosphatidylinositol 4,5-bisphosphate phosphodiesterase gamma-1 isoform X2 [K01116; EC 3.1.4.11]
  Plcg2 (100752475): 1-phosphatidylinositol 4,5-bisphosphate phosphodiesterase gamma-2 [K05859; EC 3.1.4.11]
  Plce1 (100754217): 1-phosphatidylinositol 4,5-bisphosphate phosphodiesterase epsilon-1 isoform X1 [K05860; EC 3.1.4.11]
  Prkca (100766006): protein kinase C alpha type isoform X2 [K02677; EC 2.7.11.13]
  Prkcb (100760922): protein kinase C beta type isoform X2 [K19662; EC 2.7.11.13]
  Prkcd (100774348): protein kinase C delta type isoform X1 [K06068; EC 2.7.11.13]
  Prkce (100763552): protein kinase C epsilon type [K18050; EC 2.7.11.13]
  100756860: protein kinase C zeta type isoform X2 [K18952; EC 2.7.11.13]
  Mapk1 (100759514): mitogen-activated protein kinase 1 isoform X2 [K04371; EC 2.7.11.24]
  Mapk3 (100753149): mitogen-activated protein kinase 3 isoform X2 [K04371; EC 2.7.11.24]
  113834001: transcription factor AP-1 [K04448]
  Vegfa (100755957): LOW QUALITY PROTEIN: vascular endothelial growth factor A isoform X2 [K05448]
  Vegfb (100759545): vascular endothelial growth factor B isoform X2 [K16858]
  Vegfd (100773421): vascular endothelial growth factor D isoform X1 [K05449]
  Vegfc (100753419): vascular endothelial growth factor C isoform X1 [K05449]
  100764122: C-C motif chemokine 12-like [K14624]
  100763833: C-C motif chemokine 2 [K14624]
  Serpine1 (100759702): plasminogen activator inhibitor 1 isoform X2 [K03982]
  Sele (100761871): LOW QUALITY PROTEIN: E-selectin [K06494]
  Vcam1 (100761508): vascular cell adhesion protein 1 isoform X3 [K06527]
  Icam1 (100689428): intercellular adhesion molecule 1 precursor [K06490]
  Mmp2 (100774744): 72 kDa type IV collagenase [K01398; EC 3.4.24.24]
  Il1a (100769260): interleukin-1 alpha [K04383]
  Il1b (100775079): interleukin-1 beta [K04519]
  Il6 (100689186): interleukin-6 [K05405]
  Tnf (100764780): tumor necrosis factor isoform X1 [K03156]
  F3 (100765608): tissue factor isoform X3 [K03901]
  Edn1 (100768493): endothelin-1 [K16366]
  Thbd (100765076): thrombomodulin [K03907]
  Mapk14 (100689104): mitogen-activated protein kinase 14 isoform X3 [K04441; EC 2.7.11.24]
  Mapk11 (100759172): mitogen-activated protein kinase 11 isoform X2 [K04441; EC 2.7.11.24]
  Mapk12 (100754042): mitogen-activated protein kinase 12 isoform X1 [K04441; EC 2.7.11.24]
  Mapk13 (100763519): mitogen-activated protein kinase 13 isoform X2 [K04441; EC 2.7.11.24]
  Rela (100763542): transcription factor p65 isoform X4 [K04735]
  Nfkb1 (100770607): nuclear factor NF-kappa-B p105 subunit isoform X3 [K02580]
  Mapk8 (100771734): mitogen-activated protein kinase 8 isoform X1 [K04440; EC 2.7.11.24]
  100754361: mitogen-activated protein kinase 10 isoform X5 [K04440; EC 2.7.11.24]
  Mapk9 (100764964): mitogen-activated protein kinase 9 isoform X1 [K04440; EC 2.7.11.24]
  Diaph1 (100752938): protein diaphanous homolog 1 isoform X2 [K05740]
  Rac1 (100756792): ras-related C3 botulinum toxin substrate 1 isoform X1 [K04392]
  113837706: ras-related C3 botulinum toxin substrate 1-like [K04392]
  Cdc42 (100765433): cell division control protein 42 homolog [K04393]
  Hras (100773737): GTPase HRas isoform X2 [K02833]
  Kras (100763178): GTPase KRas isoform X4 [K07827]
  113839127: Unknown GTPase KRas-like [K07827]
  113837935: Unknown GTPase KRas-like isoform X2 [K07827]
  113837956: Unknown GTPase KRas-like [K07827]
  113838653: Unknown GTPase KRas-like isoform X2 [K07827]
  113838692: Unknown GTPase KRas-like [K07827]
  113838722: Unknown GTPase KRas-like isoform X1 [K07827]
  113838818: Unknown GTPase KRas-like [K07827]
  113837633: Unknown GTPase KRas-like isoform X1 [K07827]
  113838146: Unknown GTPase KRas-like isoform X1 [K07827]
  113838876: Unknown GTPase KRas-like [K07827]
  113838228: Unknown GTPase KRas-like isoform X1 [K07827]
  113839011: Unknown GTPase KRas-like [K07827]
  100771078: Unknown GTPase KRas-like isoform X2 [K07827]
  113837960: Unknown GTPase KRas-like [K07827]
  113838098: Unknown GTPase KRas-like [K07827]
  113838326: Unknown GTPase KRas-like [K07827]
  113838417: Unknown GTPase KRas-like isoform X1 [K07827]
  113838488: Unknown GTPase KRas-like [K07827]
  113838583: Unknown GTPase KRas-like isoform X1 [K07827]
  113838676: Unknown GTPase KRas-like [K07827]
  113838679: Unknown GTPase KRas-like isoform X1 [K07827]
  113838746: Unknown GTPase KRas-like [K07827]
  113838796: Unknown GTPase KRas-like isoform X1 [K07827]
  113838871: Unknown GTPase KRas-like [K07827]
  113838872: Unknown GTPase KRas-like [K07827]
  113838892: Unknown GTPase KRas-like [K07827]
  113838898: Unknown GTPase KRas-like [K07827]
  113838914: Unknown GTPase KRas-like [K07827]
  113838921: Unknown GTPase KRas-like [K07827]
  113838942: Unknown GTPase KRas-like isoform X1 [K07827]
  113838943: Unknown GTPase KRas-like isoform X1 [K07827]
  113839007: Unknown GTPase HRas-like isoform X1 [K07827]
  118239746: Unknown GTPase KRas-like isoform X1 [K07827]
  118239767: Unknown GTPase KRas-like isoform X1 [K07827]
  118239768: Unknown GTPase KRas-like [K07827]
  118239770: Unknown GTPase KRas-like [K07827]
  118239801: Unknown GTPase KRas-like [K07827]
  118239825: Unknown GTPase KRas-like isoform X1 [K07827]
  Nras (100757614): GTPase NRas [K07828]
  Pik3ca (100689251): phosphatidylinositol 4,5-bisphosphate 3-kinase catalytic subunit alpha isoform isoform X1 [K00922; EC 2.7.1.153]
  Pik3cd (100769225): phosphatidylinositol 4,5-bisphosphate 3-kinase catalytic subunit delta isoform isoform X2 [K00922; EC 2.7.1.153]
  Pik3cb (100689252): phosphatidylinositol 4,5-bisphosphate 3-kinase catalytic subunit beta isoform isoform X2 [K00922; EC 2.7.1.153]
  Pik3r2 (100771181): phosphatidylinositol 3-kinase regulatory subunit beta isoform X2 [K02649]
  Pik3r1 (100750761): phosphatidylinositol 3-kinase regulatory subunit alpha isoform X1 [K02649]
  100774067: phosphatidylinositol 3-kinase regulatory subunit gamma isoform X1 [K02649]
  Akt2 (100768351): RAC-beta serine/threonine-protein kinase isoform X2 [K04456; EC 2.7.11.1]
  Akt3 (100752454): RAC-gamma serine/threonine-protein kinase [K04456; EC 2.7.11.1]
  Akt1 (100769460): RAC-alpha serine/threonine-protein kinase isoform X2 [K04456; EC 2.7.11.1]
  Nos3 (100769961): nitric oxide synthase, endothelial isoform X3 [K13242; EC 1.14.13.39]
  Foxo1 (100768647): forkhead box protein O1 isoform X2 [K07201]
  Bcl2 (100774873): apoptosis regulator Bcl-2 isoform X3 [K02161]
  Bax (100689032): apoptosis regulator BAX [K02159]
  Casp3 (100689061): caspase-3 [K02187; EC 3.4.22.56]
  Jak2 (100769337): tyrosine-protein kinase JAK2 [K04447; EC 2.7.10.2]
  Stat3 (100755865): signal transducer and activator of transcription 3 isoform X9 [K04692]
  Pim1 (100751275): serine/threonine-protein kinase pim-1 isoform X2 [K04702; EC 2.7.11.1]
  Nfatc1 (100764851): nuclear factor of activated T-cells, cytoplasmic 1 isoform X2 [K04446]
  Stat1 (100755609): signal transducer and activator of transcription 1-alpha/beta isoform X1 [K11220]
  100755571: signal transducer and activator of transcription 5A isoform X1 [K11223]
  100750571: signal transducer and activator of transcription 5B isoform X2 [K11224]
  Ccnd1 (100689063): G1/S-specific cyclin-D1 [K04503]
  Cdk4 (100760122): cyclin-dependent kinase 4 [K02089; EC 2.7.11.22]
  Egr1 (100755852): early growth response protein 1 isoform X2 [K09203]

Compounds on the reference map, across all species:
D-Glucose; Calcium cation; Diacylglycerol; N-Acylsphingosine; D-myo-Inositol 1,4,5-trisphosphate; [Protein]-N(epsilon)-(carboxymethyl)lysine; [Protein]-N(epsilon)-(carboxyethyl)lysine; [Protein]-pyrraline; [Protein]-pentosidine

Related pathways:
  MAPK signaling pathway; Calcium signaling pathway; Cell cycle; PI3K-Akt signaling pathway; TGF-beta signaling pathway; Renin-angiotensin system; JAK-STAT signaling pathway

References:
  Kanwar YS et al. A glimpse of various pathogenetic mechanisms of diabetic nephropathy. Annu Rev Pathol 6:395-423 (2011) doi:10.1146/annurev.pathol.4.110807.092150
  Yamagishi S. Role of advanced glycation end products (AGEs) and receptor for AGEs (RAGE) in vascular damage in diabetes. Exp Gerontol 46:217-24 (2011) doi:10.1016/j.exger.2010.11.007
  Roy B. Biomolecular basis of the role of diabetes mellitus in osteoporosis and bone fractures. World J Diabetes 4:101-13 (2013) doi:10.4239/wjd.v4.i4.101
  Hegab Z et al. Role of advanced glycation end products in cardiovascular disease. World J Cardiol 4:90-102 (2012) doi:10.4330/wjc.v4.i4.90
  Calcutt NA et al. Therapies for hyperglycaemia-induced diabetic complications: from animal models to clinical trials. Nat Rev Drug Discov 8:417-29 (2009) doi:10.1038/nrd2476
  Huang JS et al. Role of receptor for advanced glycation end-product (RAGE) and the JAK/STAT-signaling pathway in AGE-induced collagen production in NRK-49F cells.
  Meloche J et al. RAGE-dependent activation of the oncoprotein Pim1 plays a critical role in systemic vascular remodeling processes. Arterioscler Thromb Vasc Biol 31:2114-24 (2011) doi:10.1161/ATVBAHA.111.230573
  Guh JY et al. Advanced glycation end product-induced proliferation in NRK-49F cells is dependent on the JAK2/STAT5 pathway and cyclin D1. Am J Kidney Dis 38:1096-104 (2001) doi:10.1053/ajkd.2001.28616
  Goldin A et al. Advanced glycation end products: sparking the development of diabetic vascular injury. Circulation 114:597-605 (2006) doi:10.1161/CIRCULATIONAHA.106.621854
  Zong H et al. AGEs, RAGE, and diabetic retinopathy. Curr Diab Rep 11:244-52 (2011) doi:10.1007/s11892-011-0198-7
  Yamagishi S et al. Role of advanced glycation end products (AGEs) and oxidative stress in vascular complications in diabetes. Biochim Biophys Acta 1820:663-71 (2012) doi:10.1016/j.bbagen.2011.03.014
  Shi L et al. Advanced glycation end products induce human corneal epithelial cells apoptosis through generation of reactive oxygen species and activation of JNK and p38 MAPK pathways. PLoS One 8:e66781 (2013) doi:10.1371/journal.pone.0066781
  Alikhani M et al. Advanced glycation end products induce apoptosis in fibroblasts through activation of ROS, MAP kinases, and the FOXO1 transcription factor. Am J Physiol Cell Physiol 292:C850-6 (2007) doi:10.1152/ajpcell.00356.2006
  Alikhani M et al. FOXO1 plays an essential role in apoptosis of retinal pericytes. Mol Vis 16:408-15 (2010)
  Sheikpranbabu S et al. Pigment epithelium-derived factor inhibits advanced glycation end products-induced retinal vascular permeability. Biochimie 92:1040-51 (2010) doi:10.1016/j.biochi.2010.05.004
  Hudson BI et al. Interaction of the RAGE cytoplasmic domain with diaphanous-1 is required for ligand-stimulated cellular migration through activation of Rac1 and Cdc42. J Biol Chem 283:34457-68 (2008) doi:10.1074/jbc.M801465200
  Yeh CH et al. Requirement for p38 and p44/p42 mitogen-activated protein kinases in RAGE-mediated nuclear factor-kappaB transcriptional activation and cytokine secretion. Diabetes 50:1495-504 (2001) doi:10.2337/diabetes.50.6.1495
  Li JH et al. Advanced glycation end products activate Smad signaling via TGF-beta-dependent and independent mechanisms: implications for diabetic renal and vascular disease. FASEB J 18:176-8 (2004) doi:10.1096/fj.02-1117fje
  Chang JS et al. Oxygen deprivation triggers upregulation of early growth response-1 by the receptor for advanced glycation end products. Circ Res 102:905-13 (2008) doi:10.1161/CIRCRESAHA.107.165308
  Fukami K et al. AGEs activate mesangial TGF-beta-Smad signaling via an angiotensin II type I receptor interaction. Kidney Int 66:2137-47 (2004) doi:10.1111/j.1523-1755.2004.66004.x
